Entner-Doudoroff pathway in Klebsiella terrigena

Class: Carbohydrate metabolism. Proteins placed by automatic annotation (unreviewed entries).

Member: phosphogluconate dehydratase (EC 4.2.1.12). Genes: ilvD_1 (NCTC9997_02392, A0A1V2BHU2)
  6-phospho-D-gluconate = 2-dehydro-3-deoxy-6-phospho-D-gluconate + H2O [RHEA:17277]
